Phospholipid metabolism in Symbiodinium necroappetens

Class: Lipid metabolism. Proteins placed by automatic annotation (unreviewed entries).

Other members. Genes: LPEAT1 (SNEC2469_LOCUS29116, A0A813AX76)
